# Polyketide sugar unit biosynthesis - Akkermansia glycaniphila
KEGG pathway agl00523
Organism: Akkermansia glycaniphila (Prokaryotes > Bacteria > Verrucomicrobiota > Akkermansia)
Derived from the reference map by orthology, which does not show that the pathway is active here.
Class: Metabolism > Metabolism of terpenoids and polyketides

[Reactions]
- dTDP-glucose => dTDP-4-oxo-6-deoxy-D-glucose. dTDP-glucose <=> dTDP-4-oxo-6-deoxy-D-glucose + H2O (R06513, EC 4.2.1.46). Catalysed by dTDP-glucose 4,6-dehydratase: PYTT_2545, PYTT_0154.
- dTDP-4-dehydro-beta-L-rhamnose => dTDP-L-rhamnose. dTDP-L-rhamnose + NADP+ <=> dTDP-4-dehydro-beta-L-rhamnose + NADPH + H+ (R02777, EC 1.1.1.133). Catalysed by dTDP-4-dehydrorhamnose reductase: PYTT_0029.
